Thiamine diphosphate biosynthesis in Homo sapiens

Class: Cofactor biosynthesis. Proteins placed by automatic annotation (unreviewed entries).

Sub-pathway: thiamine diphosphate from thiamine
Step 1 of 1. Genes: TPK1 (tcag7.508, A0A090N8Y0)
  thiamine + UTP = thiamine diphosphate + UMP + H(+) [RHEA:79423]

Not placed at a step:
Other members. Genes: TPK1 (F5GZG6)
